PEX12
Organism: Homo sapiens
Evidence: text mining, prediction, high-throughput screens or automatic expansion of pathway diagrams; not curated as such by hand
Identifier: O00623
Protein name: Peroxisome assembly protein 12

Text-mined or predicted regulation:
Transcription factors without a cited paper, each regulates transcription of PEX12: ETS1, GATA3 [PAZAR, DoRothEA confidence D]